MapMan bin: Protein biosynthesis > organelle machinery > peptide deformylation
Species: Ceratophyllum demersum
Database: MapMan bin assignment (PLAZA 5.0)
Identifier: 17.7.6
Parent bin: Protein biosynthesis > organelle machinery
Child terms with annotated genes: Protein biosynthesis > organelle machinery > peptide deformylation > formylmethionine deformylase (PDF) (1)

Protein biosynthesis > organelle machinery > peptide deformylation > formylmethionine deformylase (PDF) (1):
CDE02G3642
